Pyridoxine 5'-phosphate biosynthesis in Ficedula albicollis

Class: Cofactor biosynthesis. Proteins placed by automatic annotation (unreviewed entries).

Sub-pathway: pyridoxine 5'-phosphate from D-erythrose 4-phosphate
Step 3 of 5: phosphoserine transaminase (EC 2.6.1.52). Genes: PSAT1 (U3JL23)
  O-phospho-L-serine + 2-oxoglutarate = 3-phosphooxypyruvate + L-glutamate [RHEA:14329]
